Nucleotide interconversion in Lachnobacterium bovis S1b
Subsystem of AGORA2 Lachnobacterium bovis S1b, a genome-scale metabolic model of Lachnobacterium bovis S1b, version 2.01. It holds 41 reactions and 22 genes.
Reactions are grouped by the subsystem they have in other AGORA2 strains.

1. Adenylate Kinase, EC 2.7.4.3
   AMP + ATP ⇌ 2 ADP  (cytoplasm)
   Genes: Lachnobacterium_bovis_S1b__.RAST.CDS.575

2. ADPribose Diphosphatase, EC 3.6.1.13
   ADPribose + H2O → AMP + 2 H+ + alpha-D-Ribose 5-phosphate  (cytoplasm)
   Genes: Lachnobacterium_bovis_S1b__.RAST.CDS.121

3. Adenylosuccinate Synthase, EC 6.3.4.4
   L-aspartate + GTP + IMP → N6-(1,2-Dicarboxyethyl)-AMP + GDP + 2 H+ + phosphate  (cytoplasm)
   Genes: Lachnobacterium_bovis_S1b__.RAST.CDS.100

4. 3, 5-Bisphosphate Nucleotidase, EC 3.1.3.7, 3.1.3.97
   H2O + adenosine 3,5-bismonophosphate(4-) → AMP + phosphate  (cytoplasm)

5. ATPcytidine 5-Phosphotransferase, EC 2.7.1.213, 2.7.1.48
   ATP + Cytidine → ADP + CMP + H+  (cytoplasm)
   Genes: Lachnobacterium_bovis_S1b__.RAST.CDS.1016 or Lachnobacterium_bovis_S1b__.RAST.CDS.1600

6. cytidine kinase (GTP), EC 2.7.1.213, 2.7.1.48
   Cytidine + GTP → CMP + GDP + H+  (cytoplasm)
   Genes: Lachnobacterium_bovis_S1b__.RAST.CDS.1016 or Lachnobacterium_bovis_S1b__.RAST.CDS.1600

7. Cytidylate Kinase (CMP), EC 2.7.4.14, 2.7.4.25
   ATP + CMP ⇌ ADP + CDP  (cytoplasm)
   Genes: Lachnobacterium_bovis_S1b__.RAST.CDS.1565 or Lachnobacterium_bovis_S1b__.RAST.CDS.967 or Lachnobacterium_bovis_S1b__.RAST.CDS.1059 or Lachnobacterium_bovis_S1b__.RAST.CDS.891

8. Nucleoside-Diphosphate Kinase (ATP:CDP), EC 2.7.4.6
   ATP + CDP ⇌ ADP + CTP  (cytoplasm)
   Genes: Lachnobacterium_bovis_S1b__.RAST.CDS.184

9. ribonucleoside-triphosphate reductase (CTP), EC 1.17.4.2
   CTP + Reduced thioredoxin → dCTP + H2O + Oxidized thioredoxin  (cytoplasm)
   Genes: Lachnobacterium_bovis_S1b__.RAST.CDS.1824

10. Nucleoside-Diphosphate Kinase (ATP:dCDP), EC 2.7.4.6
   ATP + dCDP ⇌ ADP + dCTP  (cytoplasm)
   Genes: Lachnobacterium_bovis_S1b__.RAST.CDS.184

11. Cytidylate Kinase (dCMP), EC 2.7.4.13, 2.7.4.14, 2.7.4.25
   ATP + dCMP ⇌ ADP + dCDP  (cytoplasm)
   Genes: Lachnobacterium_bovis_S1b__.RAST.CDS.1565 or Lachnobacterium_bovis_S1b__.RAST.CDS.967 or Lachnobacterium_bovis_S1b__.RAST.CDS.891 or Lachnobacterium_bovis_S1b__.RAST.CDS.1059

12. Deoxyguanylate Kinase (dGMP:ATP), EC 2.7.4.12, 2.7.4.13, 2.7.4.8
   ATP + dGMP ⇌ ADP + dGDP  (cytoplasm)
   Genes: Lachnobacterium_bovis_S1b__.RAST.CDS.926 or Lachnobacterium_bovis_S1b__.RAST.CDS.1670

13. Nucleoside-Diphosphate Kinase (ATP:dGDP), EC 2.7.4.6
   ATP + dGDP ⇌ ADP + dGTP  (cytoplasm)
   Genes: Lachnobacterium_bovis_S1b__.RAST.CDS.184

14. Nucleoside triphosphate tripolyhydrolase, EC 3.1.5.1
   dGTP + H2O → Deoxyguanosine + triphosphate(5-)  (cytoplasm)
   Genes: Lachnobacterium_bovis_S1b__.RAST.CDS.1596

15. adenylate kinase (Inorganic triphosphate), EC 2.7.4.3
   AMP + triphosphate(5-) ⇌ ADP + Diphosphate  (cytoplasm)
   Genes: Lachnobacterium_bovis_S1b__.RAST.CDS.575

16. Deoxyuridine Kinase (ATP:Deoxyuridine), EC 2.7.1.145, 2.7.1.21
   ATP + Deoxyuridine → ADP + dUMP + H+  (cytoplasm)
   Genes: Lachnobacterium_bovis_S1b__.RAST.CDS.653

17. Thymidylate Synthase, EC 2.1.1.45
   dUMP + 5,10-Methylenetetrahydrofolate → 7,8-Dihydrofolate + dTMP  (cytoplasm)
   Genes: Lachnobacterium_bovis_S1b__.RAST.CDS.1828

18. DTMP Kinase, EC 2.7.4.12, 2.7.4.13, 2.7.4.9
   ATP + dTMP → ADP + dTDP  (cytoplasm)

19. Nucleoside-Diphosphate Kinase (ATP:dTDP), EC 2.7.4.6
   ATP + dTDP ⇌ ADP + dTTP  (cytoplasm)
   Genes: Lachnobacterium_bovis_S1b__.RAST.CDS.184

20. Deoxyuridine Phosphorylase, EC 2.4.2.1, 2.4.2.2, 2.4.2.3, 2.4.2.4
   Deoxyuridine + phosphate ⇌ 2-Deoxy-D-ribose 1-phosphate + uracil  (cytoplasm)
   Genes: Lachnobacterium_bovis_S1b__.RAST.CDS.821 or Lachnobacterium_bovis_S1b__.RAST.CDS.1086

21. IMP Dehydrogenase, EC 1.1.1.205
   H2O + IMP + NAD+ → H+ + NADH + Xanthosine 5-phosphate  (cytoplasm)
   Genes: Lachnobacterium_bovis_S1b__.RAST.CDS.1535

22. GMP Synthase, EC 6.3.5.2
   ATP + L-glutamine + H2O + Xanthosine 5-phosphate → AMP + L-glutamate + GMP + 2 H+ + Diphosphate  (cytoplasm)
   Genes: Lachnobacterium_bovis_S1b__.RAST.CDS.302

23. Guanylate Kinase (GMP:ATP), EC 2.7.4.8
   ATP + GMP ⇌ ADP + GDP  (cytoplasm)
   Genes: Lachnobacterium_bovis_S1b__.RAST.CDS.926 or Lachnobacterium_bovis_S1b__.RAST.CDS.1670

24. guanylate kinase (GMPdATP), EC 2.7.4.8
   dATP + GMP ⇌ dADP + GDP  (cytoplasm)
   Genes: Lachnobacterium_bovis_S1b__.RAST.CDS.1670 or Lachnobacterium_bovis_S1b__.RAST.CDS.926

25. Nucleoside-Diphosphate Kinase (ATP:dADP), EC 2.7.4.6
   ATP + dADP ⇌ ADP + dATP  (cytoplasm)
   Genes: Lachnobacterium_bovis_S1b__.RAST.CDS.184

26. ATP:AMP Phosphotransferase Ec:2.7.4.11
   ATP + dAMP(2-) ⇌ ADP + dADP  (cytoplasm)
   Genes: Lachnobacterium_bovis_S1b__.RAST.CDS.575

27. Nucleoside-Diphosphate Kinase (ATP:GDP), EC 2.7.4.6
   ATP + GDP ⇌ ADP + GTP  (cytoplasm)
   Genes: Lachnobacterium_bovis_S1b__.RAST.CDS.184

28. Nucleoside-Diphosphate Kinase (ATP:UDP), EC 2.7.4.6
   ATP + UDP ⇌ ADP + UTP  (cytoplasm)
   Genes: Lachnobacterium_bovis_S1b__.RAST.CDS.184

29. CTP Synthase (NH3), EC 6.3.4.2
   ATP + Ammonium + UTP → ADP + CTP + 2 H+ + phosphate  (cytoplasm)
   Genes: Lachnobacterium_bovis_S1b__.RAST.CDS.1323

30. UTPcytidine 5-phosphotransferase, EC 2.7.1.48
   Cytidine + UTP → CMP + H+ + UDP  (cytoplasm)
   Genes: Lachnobacterium_bovis_S1b__.RAST.CDS.1016 or Lachnobacterium_bovis_S1b__.RAST.CDS.1600

31. ribonucleoside-triphosphate reductase (UTP), EC 1.17.4.2
   Reduced thioredoxin + UTP → dUTP + H2O + Oxidized thioredoxin  (cytoplasm)
   Genes: Lachnobacterium_bovis_S1b__.RAST.CDS.1824

32. Nucleoside-Diphosphate Kinase (ATP:dUDP), EC 2.7.4.6
   ATP + dUDP ⇌ ADP + dUTP  (cytoplasm)
   Genes: Lachnobacterium_bovis_S1b__.RAST.CDS.184

33. Purine-Nucleoside Phosphorylase (Adenosine), EC 2.4.2.1
   Adenosine + phosphate ⇌ Adenine + alpha-D-Ribose 1-phosphate  (cytoplasm)
   Genes: Lachnobacterium_bovis_S1b__.RAST.CDS.821

34. adenine deaminase, EC 3.5.4.2
   Adenine + H2O + H+ → Hypoxanthine + Ammonium  (cytoplasm)
   Genes: Lachnobacterium_bovis_S1b__.RAST.CDS.1991

35. Purine-Nucleoside Phosphorylase (Xanthosine), EC 2.4.2.-, 2.4.2.1
   phosphate + xanthosine ⇌ alpha-D-Ribose 1-phosphate + Xanthine  (cytoplasm)
   Genes: Lachnobacterium_bovis_S1b__.RAST.CDS.821

36. ribonucleoside-triphosphate reductase (ATP), EC 1.17.4.2
   ATP + Reduced thioredoxin → dATP + H2O + Oxidized thioredoxin  (cytoplasm)
   Genes: Lachnobacterium_bovis_S1b__.RAST.CDS.1824

37. ribonucleoside-triphosphate reductase (GTP), EC 1.17.4.2
   GTP + Reduced thioredoxin → dGTP + H2O + Oxidized thioredoxin  (cytoplasm)
   Genes: Lachnobacterium_bovis_S1b__.RAST.CDS.1824

38. Thymidine Kinase (ATP:Thymidine), EC 2.7.1.145, 2.7.1.21
   ATP + Thymidine → ADP + dTMP + H+  (cytoplasm)
   Genes: Lachnobacterium_bovis_S1b__.RAST.CDS.653

39. uridylate kinase (UMP), EC 2.7.4.22
   ATP + UMP → ADP + UDP  (cytoplasm)

40. ITPcytidine 5-phosphotransferase, EC 2.7.4.14
   Cytidine + ITP(3-) → CMP + H+ + IDP(3-)  (cytoplasm)
   Genes: Lachnobacterium_bovis_S1b__.RAST.CDS.1059 or Lachnobacterium_bovis_S1b__.RAST.CDS.891 or Lachnobacterium_bovis_S1b__.RAST.CDS.967 or Lachnobacterium_bovis_S1b__.RAST.CDS.1565

41. Nucleoside-Diphosphate Kinase (ATP:IDP), EC 2.7.4.6
   ATP + IDP(3-) ⇌ ADP + ITP(3-)  (cytoplasm)
   Genes: Lachnobacterium_bovis_S1b__.RAST.CDS.184